Asparagine biosynthesis in Draconibacterium orientale FH5T

Genome GCF_000626635.1 (Bacteroidota); 2 of 2 orthologous groups present.

- AsnA, Asparagine synthetase A (COG2502; EC 6.3.1.1): FH5T_RS18945 (WP_038562453.1, 344 aa)
- AsnB, Asparagine synthetase B (glutamine-hydrolyzing) (COG0367; EC 6.3.5.4): FH5T_RS03965 (WP_038555973.1, 562 aa)
